AGORA2 Pseudomonas monteilii USDA ARS USMARC 56711: Valine, leucine, and isoleucine metabolism
Organism: Pseudomonas monteilii USDA ARS USMARC 56711
46 reactions and 34 genes.
Reactions are grouped by the subsystem they have in other AGORA2 strains.

- (R)-2,3-Dihydroxy-3-methylpentanoate + NADP+ ⇌ (R)-3-Hydroxy-3-methyl-2-oxopentanoate + H+ + NADPH in the cytoplasm. (R)-2,3-Dihydroxy-3-methylpentanoate:NADP+ oxidoreductase (EC 1.1.1.86), encoded by Pseudomonas_monteilii_USDA_ARS_USMARC_56711__.RAST.CDS.639. MetaNetX MNXR83171.
- (S)-2-Aceto-2-hydroxybutanoate ⇌ (R)-3-Hydroxy-3-methyl-2-oxopentanoate in the cytoplasm. (S)-2-Aceto-2-hydroxybutanoate isomerase (EC 1.1.1.86, 5.4.99.3), encoded by Pseudomonas_monteilii_USDA_ARS_USMARC_56711__.RAST.CDS.639. MetaNetX MNXR76597.
- (S)-3-Hydroxyisobutyryl-CoA + H2O → 3-hydroxy-2-methylpropanoate + CoA + H+ in the cytoplasm. 3-hydroxyisobutyryl-CoA hydrolase (EC 3.1.2.4), encoded by Pseudomonas_monteilii_USDA_ARS_USMARC_56711__.RAST.CDS.1918. MetaNetX MNXR32754.
- 3-hydroxy-2-methylpropanoate + NAD+ → 2-methyl-3-oxopropanoate + H+ + NADH in the cytoplasm. 3 hydroxyisobutyrate dehydrogenase (EC 1.1.1.31), encoded by Pseudomonas_monteilii_USDA_ARS_USMARC_56711__.RAST.CDS.650 or Pseudomonas_monteilii_USDA_ARS_USMARC_56711__.RAST.CDS.1493. MetaNetX MNXR2960.
- 2-methyl-3-oxopropanoate + CoA + NAD+ → CO2 + NADH + Propanoyl-CoA in the cytoplasm. methylmalonate-semialdehyde dehydrogenase (EC 1.2.1.27), encoded by Pseudomonas_monteilii_USDA_ARS_USMARC_56711__.RAST.CDS.3587 or Pseudomonas_monteilii_USDA_ARS_USMARC_56711__.RAST.CDS.649 or Pseudomonas_monteilii_USDA_ARS_USMARC_56711__.RAST.CDS.1607. MetaNetX MNXR3609.
- 3-hydroxy-2-methylpropanoate + NAD+ → H+ + (S)-Methylmalonate semialdehyde + NADH in the cytoplasm. 3-hydroxyisobutyrate dehydrogenase (EC 1.1.1.31), no gene assigned.
- CoA + (S)-Methylmalonate semialdehyde + NAD+ → CO2 + NADH + Propanoyl-CoA in the cytoplasm. (S)-Methylmalonate semialdehyde:NAD+ oxidoreductase (CoA-propanoylating) (EC 1.2.1.27), no gene assigned.
- (R)-2,3-Dihydroxy-3-methylbutanoate → 3-methyl-2-oxobutanoate + H2O in the cytoplasm. dihydroxy-acid dehydratase (2,3-dihydroxy-3-methylbutanoate) (EC 4.2.1.9), encoded by Pseudomonas_monteilii_USDA_ARS_USMARC_56711__.RAST.CDS.3911. MetaNetX MNXR68691.
- 3-methyl-2-oxobutanoate + H+ + Thiamine diphosphate → 2-Methyl-1-hydroxypropyl-TPP + CO2 in the cytoplasm. Branched-chain alpha-keto acid dehydrogenase, E1 component, beta subunit (EC 1.2.4.4), encoded by Pseudomonas_monteilii_USDA_ARS_USMARC_56711__.RAST.CDS.2909 and Pseudomonas_monteilii_USDA_ARS_USMARC_56711__.RAST.CDS.2910. MetaNetX MNXR75110.
- 2-Methyl-1-hydroxypropyl-TPP + lipoamide ⇌ S-(2-Methylpropanoyl)-dihydrolipoamide + Thiamine diphosphate in the cytoplasm. LPAMMPT (EC 1.2.4.4), encoded by Pseudomonas_monteilii_USDA_ARS_USMARC_56711__.RAST.CDS.2910 and Pseudomonas_monteilii_USDA_ARS_USMARC_56711__.RAST.CDS.2909. MetaNetX MNXR80306.
- dihydrolipoamide + isobutyryl-CoA(4-) ⇌ S-(2-Methylpropanoyl)-dihydrolipoamide + CoA in the cytoplasm. 2-methylpropanoyl-coa[c]:enzyme N6-(dihydrolipoyl)lysine (EC 2.3.1.168), encoded by Pseudomonas_monteilii_USDA_ARS_USMARC_56711__.RAST.CDS.2911. MetaNetX MNXR79575.
- 3-methyl-2-oxopentanoate + H+ + Thiamine diphosphate → 2-Methyl-1-hydroxybutyl-TPP + CO2 in the cytoplasm. 3 methyl 2 oxopentanoate decarboxylase (EC 1.2.4.4), encoded by Pseudomonas_monteilii_USDA_ARS_USMARC_56711__.RAST.CDS.2909 and Pseudomonas_monteilii_USDA_ARS_USMARC_56711__.RAST.CDS.2910. MetaNetX MNXR80308.
- 2-Methyl-1-hydroxybutyl-TPP + lipoamide ⇌ S-(2-Methylbutanoyl)-dihydrolipoamide + Thiamine diphosphate in the cytoplasm. LPAMMBT2 (EC 1.2.4.4), encoded by Pseudomonas_monteilii_USDA_ARS_USMARC_56711__.RAST.CDS.2910 and Pseudomonas_monteilii_USDA_ARS_USMARC_56711__.RAST.CDS.2909. MetaNetX MNXR80309.
- 2-methylbutanoyl-CoA(4-) + dihydrolipoamide ⇌ S-(2-Methylbutanoyl)-dihydrolipoamide + CoA in the cytoplasm. (S)-2-methylbutanoyl-CoA:enzyme N6-(dihydrolipoyl)lysine S-(2-methylbutanoyl)transferase (EC 2.3.1.168), encoded by Pseudomonas_monteilii_USDA_ARS_USMARC_56711__.RAST.CDS.2911. MetaNetX MNXR80058.
- dihydrolipoamide + Isovaleryl-CoA ⇌ S-(2-Methylbutanoyl)-dihydrolipoamide + CoA in the cytoplasm. 3-methylbutanoyl-CoA:enzyme N6-(dihydrolipoyl)lysine (EC 2.3.1.168), encoded by Pseudomonas_monteilii_USDA_ARS_USMARC_56711__.RAST.CDS.2911. MetaNetX MNXR80105.
- 4-methyl-2-oxopentanoate + H+ + Thiamine diphosphate → 3-Methyl-1-hydroxybutyl-TPP + CO2 in the cytoplasm. 4-methyl-2-oxopentanoate decarboxylase (EC 1.2.4.4), encoded by Pseudomonas_monteilii_USDA_ARS_USMARC_56711__.RAST.CDS.2909 and Pseudomonas_monteilii_USDA_ARS_USMARC_56711__.RAST.CDS.2910. MetaNetX MNXR75112.
- 3-Methyl-1-hydroxybutyl-TPP + lipoamide ⇌ S-(3-Methylbutanoyl)-dihydrolipoamide + Thiamine diphosphate in the cytoplasm. LPAMMBT (EC 1.2.4.4), encoded by Pseudomonas_monteilii_USDA_ARS_USMARC_56711__.RAST.CDS.2909 and Pseudomonas_monteilii_USDA_ARS_USMARC_56711__.RAST.CDS.2910. MetaNetX MNXR80307.
- 2-Oxobutanoate + Hydroxy ethyl Thiamin diphosphate ⇌ (S)-2-Aceto-2-hydroxybutanoate + Thiamine diphosphate in the cytoplasm. (S)-2-Aceto-2-hydroxybutanoate pyruvate-lyase (carboxylating) (EC 2.2.1.6), encoded by Pseudomonas_monteilii_USDA_ARS_USMARC_56711__.RAST.CDS.638 and Pseudomonas_monteilii_USDA_ARS_USMARC_56711__.RAST.CDS.637. MetaNetX MNXR79679.
- H+ + Pyruvate + Thiamine diphosphate → CO2 + Hydroxy ethyl Thiamin diphosphate in the cytoplasm. pyruvatethiamin diphosphate acetaldehydetransferase (EC 2.2.1.6), encoded by (Pseudomonas_monteilii_USDA_ARS_USMARC_56711__.RAST.CDS.638 and Pseudomonas_monteilii_USDA_ARS_USMARC_56711__.RAST.CDS.637) or Pseudomonas_monteilii_USDA_ARS_USMARC_56711__.RAST.CDS.2745 or Pseudomonas_monteilii_USDA_ARS_USMARC_56711__.RAST.CDS.286 or (Pseudomonas_monteilii_USDA_ARS_USMARC_56711__.RAST.CDS.2747 and unknown gene). MetaNetX MNXR73600.
- (S)-2-Acetolactate + Thiamine diphosphate ⇌ Hydroxy ethyl Thiamin diphosphate + Pyruvate in the cytoplasm. 2-Acetolactate pyruvate-lyase (carboxylating) (EC 2.2.1.6), encoded by Pseudomonas_monteilii_USDA_ARS_USMARC_56711__.RAST.CDS.638 and Pseudomonas_monteilii_USDA_ARS_USMARC_56711__.RAST.CDS.637. MetaNetX MNXR70454.
- Pyruvate + L-valine ⇌ 3-methyl-2-oxobutanoate + L-alanine in the cytoplasm. Valine-pyruvate aminotransferase, reversible (EC 2.6.1.66), encoded by Pseudomonas_monteilii_USDA_ARS_USMARC_56711__.RAST.CDS.629. MetaNetX MNXR5342.
- 3-Carboxy-3-hydroxy-4-methylpentanoate + CoA + H+ ⇌ 3-methyl-2-oxobutanoate + Acetyl-CoA + H2O in the cytoplasm. 3-methyl-2-oxobutanoate synthase (EC 2.3.3.13, 4.1.3.12), encoded by Pseudomonas_monteilii_USDA_ARS_USMARC_56711__.RAST.CDS.904 or Pseudomonas_monteilii_USDA_ARS_USMARC_56711__.RAST.CDS.3968. MetaNetX MNXR3135.
- 3-methyl-2-oxobutanoate + CoA + NAD+ → CO2 + isobutyryl-CoA(4-) + NADH in the cytoplasm. 2-oxoisovalerate dehydrogenase (acylating; 3-methyl-2-oxobutanoate) (EC 1.2.1.25), no gene assigned.
- 2 isobutyryl-CoA(4-) + O2 → 2 2-Methylprop-2-enoyl-CoA + 2 H2O in the cytoplasm. acyl-CoA dehydrogenase (Isobutiryl-CoA) (EC 1.3.8.1), encoded by Pseudomonas_monteilii_USDA_ARS_USMARC_56711__.RAST.CDS.2045 or Pseudomonas_monteilii_USDA_ARS_USMARC_56711__.RAST.CDS.3004 or Pseudomonas_monteilii_USDA_ARS_USMARC_56711__.RAST.CDS.1534. MetaNetX MNXR428.
- FAD + isobutyryl-CoA(4-) ⇌ 2-Methylprop-2-enoyl-CoA + FADH2 in the cytoplasm. 2-Methylpropanoyl-coa[c]:(acceptor) 2,3-oxidoreductase (EC 1.3.8.1, 1.3.8.7, 1.3.99.12), no gene assigned. MetaNetX MNXR81485.
- 2-Oxoglutarate + L-valine ⇌ 3-methyl-2-oxobutanoate + L-glutamate in the cytoplasm. Valine Transaminase (EC 2.6.1.42, 2.6.1.6), encoded by Pseudomonas_monteilii_USDA_ARS_USMARC_56711__.RAST.CDS.1656. KEGG R01214; MetaNetX MNXR96230.
- 2-Oxoglutarate + L-isoleucine ⇌ 3-methyl-2-oxopentanoate + L-glutamate in the cytoplasm. Isoleucine Transaminase (EC 2.6.1.42), encoded by Pseudomonas_monteilii_USDA_ARS_USMARC_56711__.RAST.CDS.1656. Rhea 24804; KEGG R02199; MetaNetX MNXR96228.
- 3-methyl-2-oxopentanoate + CoA + NAD+ → 2-methylbutanoyl-CoA(4-) + CO2 + NADH in the cytoplasm. 2-oxoisovalerate dehydrogenase (acylating; 3-methyl-2-oxopentanoate) (EC 1.2.1.25), no gene assigned. MetaNetX MNXR79602.
- 2-methylbutanoyl-CoA(4-) + FAD ⇌ 2-methylcrotonoyl-CoA(4-) + FADH2 in the cytoplasm. (S)-2-methylbutanoyl-coa[c]:acceptor 2,3-oxidoreductase (EC 1.3.8.1, 1.3.8.7, 1.3.99.12), no gene assigned. MetaNetX MNXR81481.
- 2 2-methylbutanoyl-CoA(4-) + O2 → 2 2-methylcrotonoyl-CoA(4-) + 2 H2O in the cytoplasm. (S)-2-methylbutanoyl-CoA:oxygen 2,3-oxidoreductase (EC 1.3.8.1), encoded by Pseudomonas_monteilii_USDA_ARS_USMARC_56711__.RAST.CDS.1534 or Pseudomonas_monteilii_USDA_ARS_USMARC_56711__.RAST.CDS.3004 or Pseudomonas_monteilii_USDA_ARS_USMARC_56711__.RAST.CDS.2045. MetaNetX MNXR79601.
- 2-Oxoglutarate + L-leucine ⇌ 4-methyl-2-oxopentanoate + L-glutamate in the cytoplasm. Leucine Transaminase (EC 2.6.1.42, 2.6.1.6, 2.6.1.67), encoded by Pseudomonas_monteilii_USDA_ARS_USMARC_56711__.RAST.CDS.1656. Rhea 18324; KEGG R01090; MetaNetX MNXR96229.
- 4-methyl-2-oxopentanoate + CoA + NAD+ ⇌ CO2 + Isovaleryl-CoA + NADH in the cytoplasm. 2-oxoisovalerate dehydrogenase (acylating; 4-methyl-2-oxopentaoate) (EC 1.2.1.25), no gene assigned. MetaNetX MNXR3955.
- FAD + Isovaleryl-CoA ⇌ 3-methylbut-2-enoyl-CoA(4-) + FADH2 in the cytoplasm. 3-Methylbutanoyl-CoA:(acceptor) 2,3-oxidoreductase (EC 1.3.8.4), encoded by Pseudomonas_monteilii_USDA_ARS_USMARC_56711__.RAST.CDS.2407. MetaNetX MNXR81484.
- 3-methylbut-2-enoyl-CoA(4-) + ATP + Bicarbonate ⇌ trans-3-methylglutaconyl-CoA(5-) + ADP + H+ + phosphate in the cytoplasm. Methylcrotonyl-CoA carboxylase (EC 6.4.1.4), encoded by Pseudomonas_monteilii_USDA_ARS_USMARC_56711__.RAST.CDS.2410 or (unknown gene and Pseudomonas_monteilii_USDA_ARS_USMARC_56711__.RAST.CDS.2408). MetaNetX MNXR3438.
- Hydroxymethylglutaryl-CoA ⇌ trans-3-methylglutaconyl-CoA(5-) + H2O in the cytoplasm. (S)-3-Hydroxy-3-methylglutaryl-CoA hydro-lyase (EC 4.2.1.18), encoded by Pseudomonas_monteilii_USDA_ARS_USMARC_56711__.RAST.CDS.2409 or Pseudomonas_monteilii_USDA_ARS_USMARC_56711__.RAST.CDS.2395. MetaNetX MNXR3519.
- S-Acetyldihydrolipoamide + Thiamine diphosphate → Hydroxy ethyl Thiamin diphosphate + lipoamide in the cytoplasm. Lipoamide synthase (EC 1.2.4.1), encoded by Pseudomonas_monteilii_USDA_ARS_USMARC_56711__.RAST.CDS.286 or Pseudomonas_monteilii_USDA_ARS_USMARC_56711__.RAST.CDS.2745 or (unknown gene and Pseudomonas_monteilii_USDA_ARS_USMARC_56711__.RAST.CDS.2747). MetaNetX MNXR79609.
- (R)-2,3-Dihydroxy-3-methylpentanoate → 3-methyl-2-oxopentanoate + H2O in the cytoplasm. Dihydroxy-acid dehydratase (2,3-dihydroxy-3-methylpentanoate) (EC 4.2.1.9), encoded by Pseudomonas_monteilii_USDA_ARS_USMARC_56711__.RAST.CDS.3911. MetaNetX MNXR79704.
- 3-Carboxy-2-hydroxy-4-methylpentanoate + NAD+ ⇌ 3-Carboxy-4-methyl-2-oxopentanoate + H+ + NADH in the cytoplasm. 3-isopropylmalate dehydrogenase (EC 1.1.1.85), encoded by Pseudomonas_monteilii_USDA_ARS_USMARC_56711__.RAST.CDS.2959. MetaNetX MNXR3132.
- 3-Carboxy-2-hydroxy-4-methylpentanoate ⇌ 2-Isopropylmaleate + H2O in the cytoplasm. 3-isopropylmalate dehydratase (EC 4.2.1.33), encoded by Pseudomonas_monteilii_USDA_ARS_USMARC_56711__.RAST.CDS.2961 or Pseudomonas_monteilii_USDA_ARS_USMARC_56711__.RAST.CDS.2962 or (Pseudomonas_monteilii_USDA_ARS_USMARC_56711__.RAST.CDS.2962 and Pseudomonas_monteilii_USDA_ARS_USMARC_56711__.RAST.CDS.2961). MetaNetX MNXR3134.
- 2-Isopropylmaleate + H2O ⇌ 3-Carboxy-3-hydroxy-4-methylpentanoate in the cytoplasm. 2-isopropylmalate hydratase (EC 4.2.1.33), encoded by Pseudomonas_monteilii_USDA_ARS_USMARC_56711__.RAST.CDS.2961 or Pseudomonas_monteilii_USDA_ARS_USMARC_56711__.RAST.CDS.2962 or (Pseudomonas_monteilii_USDA_ARS_USMARC_56711__.RAST.CDS.2961 and Pseudomonas_monteilii_USDA_ARS_USMARC_56711__.RAST.CDS.2962). MetaNetX MNXR3133.
- (R)-2,3-Dihydroxy-3-methylbutanoate + NADP+ ⇌ (S)-2-Acetolactate + H+ + NADPH in the cytoplasm. ketol-acid reductoisomerase (2,3-dihydroxy-3-methylbutanoate) (EC 1.1.1.86), encoded by Pseudomonas_monteilii_USDA_ARS_USMARC_56711__.RAST.CDS.639. MetaNetX MNXR69294.
- (S)-2-Acetolactate ⇌ 2-Oxo-3-hydroxyisovalerate in the cytoplasm. (S)-2-Acetolactate isomerase (EC 5.4.99.3, 1.1.1.86), encoded by Pseudomonas_monteilii_USDA_ARS_USMARC_56711__.RAST.CDS.639. MetaNetX MNXR74397.
- (R)-2,3-Dihydroxy-3-methylbutanoate + NADP+ ⇌ 2-Oxo-3-hydroxyisovalerate + H+ + NADPH in the cytoplasm. ketol-acid reductoisomerase (2,3-dihydroxy-3-methylbutanoate) (EC 1.1.1.86), encoded by Pseudomonas_monteilii_USDA_ARS_USMARC_56711__.RAST.CDS.639. MetaNetX MNXR74267.
- 2-methylacetoacetyl-CoA(4-) + CoA → Acetyl-CoA + Propanoyl-CoA in the cytoplasm. 2-Methylacetyl-CoA thiolase (EC 2.3.1.16), encoded by Pseudomonas_monteilii_USDA_ARS_USMARC_56711__.RAST.CDS.1533 or Pseudomonas_monteilii_USDA_ARS_USMARC_56711__.RAST.CDS.3603 or Pseudomonas_monteilii_USDA_ARS_USMARC_56711__.RAST.CDS.1494. MetaNetX MNXR342.
- CoA + 3-oxopropanoate + NAD+ → Acetyl-CoA + CO2 + NADH in the cytoplasm. methylmalonate-semialdehyde dehydrogenase (malonic semialdehyde) (EC 1.2.1.27), encoded by Pseudomonas_monteilii_USDA_ARS_USMARC_56711__.RAST.CDS.1607 or Pseudomonas_monteilii_USDA_ARS_USMARC_56711__.RAST.CDS.649 or Pseudomonas_monteilii_USDA_ARS_USMARC_56711__.RAST.CDS.3587. MetaNetX MNXR3607.
- Acetoacetate + Succinyl-CoA → Acetoacetyl-CoA + Succinate in the cytoplasm. 3-oxoacid CoA-transferase (Succinyl-CoA: acetoacetate) (EC 2.8.3.5), no gene assigned.